MapMan bin: Lipid metabolism > lipid trafficking > endoplasmic reticulum-plastid lipid transfer > phospholipid transverse translocation > ALA-ALIS flippase complex > regulatory component ALIS
Species: Lactuca sativa
Database: MapMan bin assignment (PLAZA 5.0)
Identifier: 5.8.2.1.1.2
Parent bin: Lipid metabolism > lipid trafficking > endoplasmic reticulum-plastid lipid transfer > phospholipid transverse translocation > ALA-ALIS flippase complex

Genes assigned to this bin (7):
- Lsat_1_v5_gn_8_161180
- Lsat_1_v5_gn_2_100200
- Lsat_1_v5_gn_3_67441
- Lsat_1_v5_gn_3_16240
- Lsat_1_v5_gn_1_91820
- Lsat_1_v5_gn_7_69161
- Lsat_1_v5_gn_7_110961
